One subsystem of EMBL GEMs Aureimonas phyllosphaerae L9 753 KACC 16231 DSM 25026, a genome-scale metabolic model of Aureimonas phyllosphaerae L9 753 KACC 16231 DSM 25026: 11 reactions and 8 genes.
The model file names no subsystems; reactions are grouped by the subsystem or pathway that their identifiers have in BiGG, VMH, KEGG or MetaCyc, so a group may be only a fragment of its pathway.

- Acetyl-CoA + H2O + 2,3,4,5-Tetrahydrodipicolinate → CoA + N Acetyl L 2 amino 6 oxopimelate in the cytosol. Tetrahydrodipicolinate acetyltransferase (EC 2.3.1.-, 2.3.1.89), encoded by WP_090958419.1.
- L-Glutamate + N Acetyl L 2 amino 6 oxopimelate → 2-Oxoglutarate + N6 Acetyl LL 2 6 diaminopimelate in the cytosol. Acetyl L L diaminopimelate aminotransferase, encoded by WP_090964154.1.
- H2O + N6 Acetyl LL 2 6 diaminopimelate ⇌ LL-2,6-Diaminoheptanedioate + Acetate in the cytosol. N6 acetyl LL 2 6 diaminoheptanedioate amidohydrolase, no gene assigned.
- (R)-2,3-Dihydroxy-3-methylpentanoate → H2O + R 2 Oxo 3 methylpentanoate in the cytosol. Dihydroxy acid dehydratase  2 3 dihydroxy 3 methylpentanoate, encoded by WP_090964193.1.
- H2O + L-Isoleucine + NAD+ ⇌ H+ + NADH + Ammonium + R 2 Oxo 3 methylpentanoate in the cytosol. Isoleucine dehydrogenase (EC 1.4.1.20, 1.4.1.9), no gene assigned.
- Reduced glutathione + H2O ⇌ Cys-Gly + L-Glutamate in the extracellular space. Gamma glutamyltransferase (EC 3.4.19, 3.4.19.13), encoded by WP_090964953.1.
- L-Glutamate + 3-(Imidazol-4-yl)-2-oxopropyl phosphate → 2-Oxoglutarate + H+ + L-Histidinol phosphate in the cytosol. Histidinol phosphate transaminase (EC 2.6.1.9), encoded by WP_090962842.1.
- Carbamoyl phosphate + L Ornithine ⇌ L-Citrulline + H+ + Phosphate in the cytosol. Ornithine carbamoyltransferase (EC 2.1.3.3), encoded by WP_090961716.1.
- H+ + H2O + 1-(5-Phosphoribosyl)-AMP → 1-(5-Phosphoribosyl)-5-[(5-phosphoribosylamino)methylideneamino]imidazole-4-carboxamide in the cytosol. Phosphoribosyl AMP cyclohydrolase (EC 3.5.4.19), encoded by WP_055886038.1.
- Reduced thioredoxin + L Methionine S oxide → H2O + L-Methionine + Oxidized thioredoxin in the cytosol. L methionine S oxide reductase  trdrd (EC 1.8.4.13, 1.8.4.14), encoded by WP_090961486.1.
- Hydrogen peroxide + L-Methionine → H2O + L Methionine S oxide in the cytosol. L methionine S oxide reductase  H2O2, encoded by WP_090961486.1.

Genes: WP_090958419.1, WP_090964154.1, WP_090964193.1, WP_090964953.1, WP_090962842.1, WP_090961486.1, WP_090961716.1, WP_055886038.1

Subsystem: Amino acids and related molecules